MapMan bin: Protein biosynthesis > ribosome biogenesis > rRNA biosynthesis > post-transcriptional rRNA modification > methylation > rRNA guanosine methyltransferase (RID2/Bud23/WBSCR22)
Species: Durio zibethinus
Database: MapMan bin assignment (PLAZA 5.0)
Identifier: 17.1.1.2.1.4
Parent bin: Protein biosynthesis > ribosome biogenesis > rRNA biosynthesis > post-transcriptional rRNA modification > methylation

Genes assigned to this bin (1):
- Duzib170G0185
